Pathway: Glycosaminoglycan biosynthesis - chondroitin sulfate / dermatan sulfate - Anolis sagrei ordinatus (Brown anole)
KEGG pathway asao00532
Organism: Anolis sagrei ordinatus (Brown anole) (Eukaryotes > Animals > Reptiles > Squamata)
Projected from a reference pathway through KEGG orthologs, so not all of it need apply to this organism.
Class: Metabolism > Glycan biosynthesis and metabolism

Glycosaminoglycans (GAGs) are linear polysaccharide chains consisting of repeating disaccharide units and form proteglycans by covalently attaching to their core proteins. Chondroitin sulfate (CS) is a glycosaminoglycan with the disaccharide unit of beta-D-galactosamine (GalNAc) and beta-D-glucuronic acid (GlcA), and often modified with ester-linked sulfate at certain positions. Dermatan sulfate (DS) is a modified form of CS, in which a portion of D-glucuronate residues is epimerized to L-iduronates (IdoA). CS and DS are linked to serine residues in core proteins via a linkage tetrasaccharide formed by the transfer of xylose and three more residues. The assembly process of CS is initiated by transferring GalNAc residue to the linkage tetrasaccharide. The polymerization is catalyzed by bifunctional enzymes (chondroitin synthases) possessing both beta 1,3 glucuronosyltransferase and beta 1,4 N-acetylgalactosaminyltransferase activities. Chondroitin polymerization also requires the action of the chondroitin polymerizing factor. There are various O-sulfation patterns in CS and DS, where 4-O sulfation and 6-O sulfation of GalNAc and 2-O-sulfation of the uronic acids (GlcA / IdoA) are mainly found.

## Glycosaminoglycan biosynthesis, linkage tetrasaccharide (module M00057, complete in this genome)
1) [Protein]-L-serine => (Xyl)1 (Ser)1. UDP-D-xylose + [Protein]-L-serine <=> UDP + G00154 (R05925, EC 2.4.2.26). Catalysed by protein xylosyltransferase: XYLT2 (132768653), XYLT1 (132781833).
2) (Xyl)1 (Ser)1 => (Gal)1 (Xyl)1 (Ser)1. UDP-D-galactose + G00154 <=> UDP + G00155 (R05926, EC 2.4.1.133). Catalysed by xylosylprotein 4-beta-galactosyltransferase: B4GALT7 (132769064).
3) (Gal)1 (Xyl)1 (Ser)1 => (Gal)2 (Xyl)1 (Ser)1. UDP-D-galactose + G00155 <=> UDP + G00156 (R05927, EC 2.4.1.134). Catalysed by galactosylxylosylprotein 3-beta-galactosyltransferase: B3GALT6 (132764837).
4) (Gal)2 (Xyl)1 (Ser)1 => (Gal)2 (GlcA)1 (Xyl)1 (Ser)1. UDP-D-glucuronate + G00156 <=> UDP + G00157 (R05928, EC 2.4.1.135). Catalysed by galactosylgalactosylxylosylprotein 3-beta-glucuronosyltransferase 3: B3GAT3 (132764311).

## Glycosaminoglycan biosynthesis, chondroitin sulfate backbone (module M00058, complete in this genome)
1) (Gal)2 (GlcA)1 (Xyl)1 (Ser)1 => (Gal)2 (GalNAc)1 (GlcA)1 (Xyl)1 (Ser)1. UDP-N-acetyl-D-galactosamine + G00157 <=> UDP + G00158 (R05929, EC 2.4.1.174). Catalysed by chondroitin sulfate N-acetylgalactosaminyltransferase 1/2: CSGALNACT2 (132771275), CSGALNACT1 (132778436).
2) (Gal)2 (GalNAc)1 (GlcA)1 (Xyl)1 (Ser)1 => (Gal)2 (GalNAc)1 (GlcA)2 (Xyl)1 (Ser)1. UDP-D-glucuronate + G00158 <=> UDP + G00159 (R05931, EC 2.4.1.226). Catalysed by chondroitin polymerizing factor: CHPF (132773573); chondroitin sulfate synthase: 132762567, 132762568, CHSY3 (132767265).
3) (Gal)2 (GalNAc)1 (GlcA)2 (Xyl)1 (Ser)1 => (Gal)2 (GalNAc)2 (GlcA)2 (Xyl)1 (Ser)1. UDP-N-acetyl-D-galactosamine + G00159 <=> UDP + G00160 (R05932, EC 2.4.1.175). Catalysed by chondroitin polymerizing factor: CHPF; chondroitin sulfate synthase: 132762567, 132762568, CHSY3.

## Further reactions
* Chondroitin <=> Dermatan (R04104, EC 5.1.3.19). Catalysed by chondroitin-glucuronate 5-epimerase: DSE (132760888), DSEL (132774690).

## Other genes on the map
* CHST11 (132775862): carbohydrate sulfotransferase 11 isoform X1 [K01017; EC 2.8.2.5]
* CHST3 (132771173): carbohydrate sulfotransferase 3 [K01020; EC 2.8.2.17]
* UST (132761042): dermatan/chondrotin sulfate uronyl 2-O-sulfotransferase UST [K03193; EC 2.8.2.-]
* CHST12 (132782160): carbohydrate sulfotransferase 12 [K04742; EC 2.8.2.5]
* CHST7 (132771618): carbohydrate sulfotransferase 7 isoform X1 [K04743; EC 2.8.2.17]
* CHST13 (132769330): carbohydrate sulfotransferase 13 [K07779; EC 2.8.2.5]
* 132765087: carbohydrate sulfotransferase 14-like [K08105; EC 2.8.2.35]
* 132778515: carbohydrate sulfotransferase 14-like [K08105; EC 2.8.2.35]
* CHST15 (132771037): carbohydrate sulfotransferase 15 [K08106; EC 2.8.2.33]

## Modules complete in this genome
* Glycosaminoglycan biosynthesis, linkage tetrasaccharide (M00057)
* Glycosaminoglycan biosynthesis, chondroitin sulfate backbone (M00058)
